FAD biosynthesis in Catellatospora coxensis

Class: Cofactor biosynthesis. Proteins placed by automatic annotation (unreviewed entries).

Sub-pathway: FAD from FMN
Step 1 of 1: FAD synthase (EC 2.7.7.2); riboflavin kinase (EC 2.7.1.26). Genes: ribF (Cco03nite_43040, A0A8J3KY75)
  FMN + ATP + H(+) = FAD + diphosphate [RHEA:17237]
  riboflavin + ATP = FMN + ADP + H(+) [RHEA:14357]
